Cytoskeleton organisation > microfilament network > actin polymerisation > Arp2/3 actin polymerization initiation complex > component ArpC4
Quercus lobata, MapMan bin assignment (PLAZA 5.0)

Identifier: 20.2.2.1.6
Parent bin: Cytoskeleton organisation > microfilament network > actin polymerisation > Arp2/3 actin polymerization initiation complex

Genes assigned to this bin (1):
- QL06p026356
